N(7)-methylguanine-tRNA biosynthesis in Bordetella genomosp. 13

Class: tRNA modification. Proteins placed by automatic annotation (unreviewed entries).

Member: tRNA (guanine(46)-N(7))-methyltransferase (EC 2.1.1.33). Genes: trmB (CAL15_02770, A0A1W6Z7K8)
  guanosine(46) in tRNA + S-adenosyl-L-methionine = N(7)-methylguanosine(46) in tRNA + S-adenosyl-L-homocysteine [RHEA:42708]
